# Monobactam biosynthesis - Leuconostoc sp. C2
KEGG pathway lec00261
Organism: Leuconostoc sp. C2 (Prokaryotes > Bacteria > Bacilli > Leuconostoc)
Derived from the reference map by orthology, which does not show that the pathway is active here.
Class: Metabolism > Biosynthesis of other secondary metabolites

Monobactams are beta-lactam antibiotics containing a monocyclic beta-lactam nucleus, which is structurally different from penicillin and cephalosporin core structures with another fused ring. This diagram shows biosynthesis of nocardicin A, a naturally occurring monobactam, via the pentapeptide formed by condensation of L-4-hydroxyphenylglycine (L-pHPG), L-arginine and L-serine. Other naturally occurring monobactams are also shown but the biosynthetic pathway is not yet fully characterized. Sulfazecin and other 3-aminomonobactamic acid derivatives are derived from serine or threonine, and tabtoxinine-beta-lactam is a phytotoxin. Aztreonam, a synthetic monobactam originally isolated as SQ 26,180 from Chromobacterium violaceum, is the first clinically used monobactam.

Reactions:
  L-Aspartate => 4-Phospho-L-aspartate. ATP + L-Aspartate <=> ADP + 4-Phospho-L-aspartate (R00480, EC 2.7.2.4). Catalysed by aspartate kinase: LGMK_02525.
  Pyruvate + L-Aspartate 4-semialdehyde => (2S,4S)-4-Hydroxy-2,3,4,5-tetrahydrodipicolinate. L-Aspartate 4-semialdehyde + Pyruvate <=> (2S,4S)-4-Hydroxy-2,3,4,5-tetrahydrodipicolinate + H2O (R10147, EC 4.3.3.7). Catalysed by 4-hydroxy-tetrahydrodipicolinate synthase: LGMK_03255.
  (2S,4S)-4-Hydroxy-2,3,4,5-tetrahydrodipicolinate => 2,3,4,5-Tetrahydrodipicolinate. 2,3,4,5-Tetrahydrodipicolinate + NAD+ + H2O <=> (2S,4S)-4-Hydroxy-2,3,4,5-tetrahydrodipicolinate + NADH + H+ (R04198, EC 1.17.1.8). Catalysed by 4-hydroxy-tetrahydrodipicolinate reductase: LGMK_03250.
  (2S,4S)-4-Hydroxy-2,3,4,5-tetrahydrodipicolinate => 2,3,4,5-Tetrahydrodipicolinate. 2,3,4,5-Tetrahydrodipicolinate + NADP+ + H2O <=> (2S,4S)-4-Hydroxy-2,3,4,5-tetrahydrodipicolinate + NADPH + H+ (R04199, EC 1.17.1.8). Catalysed by 4-hydroxy-tetrahydrodipicolinate reductase: LGMK_03250.

Other genes on the map:
  LGMK_08200: aspartate-semialdehyde dehydrogenase [K00133; EC 1.2.1.11]
